Organism: Pedobacter polaris. Proteins placed by automatic annotation (unreviewed entries).

Member: lipid IVA 3-deoxy-D-manno-octulosonic acid transferase (EC 2.4.99.12). Genes: FA048_19025 (A0A4U1CD00)
  lipid IVA (E. coli) + CMP-3-deoxy-beta-D-manno-octulosonate = alpha-Kdo-(2->6)-lipid IVA (E. coli) + CMP + H(+) [RHEA:28066]

Pathway: LPS core biosynthesis (bacterial outer membrane biogenesis) in Pedobacter polaris.
